One subsystem of Gut microbiome atlas model msp_1227c, a genome-scale metabolic model of Libanicoccus massiliensis (metagenomic species pangenome msp_1227c): 15 reactions.
The model file names no subsystems; reactions are grouped by the subsystem or pathway that their identifiers have in BiGG, VMH, KEGG or MetaCyc, so a group may be only a fragment of its pathway.

reaction | equation | compartment | EC | gene rule | PMID
ATP:D-ribose 5-phosphotransferase | ATP + D-Ribose => ADP + ribose-5-phosphate | cytosol | 2.7.1.15 | - | -
ATP:D-ribose-5-phosphate pyrophosphotransferase | ATP + ribose-5-phosphate => AMP + PRPP | cytosol | 2.7.6.1 | - | -
D-Ribose-5-phosphate ketol-isomerase | ribose-5-phosphate <=> D-Ribulose5-phosphate | cytosol | 5.3.1.6 | - | -
D-Ribulose-5-phosphate 3-epimerase | D-Ribulose5-phosphate <=> D-Xylulose5-phosphate | cytosol | 5.1.3.1 | - | -
D-Ribose 1,5-phosphomutase | Ribose 1-phosphate <=> ribose-5-phosphate | cytosol | 5.4.2.2, 5.4.2.7 | - | -
beta-D-Glucose:NAD+ 1-oxoreductase | NAD + beta-D-Glucose <=> NADH + H+ + Gluconolactone | cytosol | 1.1.1.47 | - | -
beta-D-Glucose:NADP+ 1-oxoreductase | NADP + beta-D-Glucose <=> NADPH + H+ + Gluconolactone | cytosol | 1.1.1.47 | - | -
ATP:2-dehydro-3-deoxy-D-gluconate 6-phosphotransferase | ATP + 2-keto-3-deoxygluconate => ADP + 2-Keto-3-deoxy-6-phosphogluconate | cytosol | 2.7.1.45 | - | -
2-dehydro-3-deoxy-D-gluconate-6-phosphate | 2-Keto-3-deoxy-6-phosphogluconate <=> Pyruvate + Glyceraldehyde3-phosphate | cytosol | 4.1.2.14 | - | -
2-Deoxy-D-ribose-5-phosphate acetaldehyde-lyase | deoxyribose-5-phosphate <=> Acetaldehyde + Glyceraldehyde3-phosphate | cytosol | 4.1.2.4 | - | -
Sedoheptulose-7-phosphate:D-glyceraldehyde-3-phosphate | Glyceraldehyde3-phosphate + Sedoheptulose7-phosphate => ribose-5-phosphate + D-Xylulose5-phosphate | cytosol | 2.2.1.1 | - | -
Sedoheptulose-7-phosphate:D-glyceraldehyde-3-phosphate | Glyceraldehyde3-phosphate + Sedoheptulose7-phosphate <=> D-fructose-6-phosphate + D-Erythrose4-phosphate | cytosol | 2.2.1.2 | - | -
6-Phospho-D-glucono-1,5-lactone lactonohydrolase | H2O + 6-phospho-D-glucono-1-5-lactone => H+ + 6-Phospho-D-gluconate | cytosol | 3.1.1.31 | - | -
2-Deoxy-D-ribose 1-phosphate 1,5-phosphomutase | deoxyribose-1-phosphate <=> deoxyribose-5-phosphate | cytosol | 5.4.2.7 | - | -
Deoxyribokinase | ADP + deoxyribose-5-phosphate <=> ATP + Thyminose | cytosol | 2.7.1.15 | - | -

Subsystem: Pentose phosphate pathway